flavonol biosynthesis

Organism: Camellia sinensis
Source: TeaCyc enzyme list, placed on PMN pathways by enzyme name (computationally predicted pathway/genome database)

Identifier: PWY-3101
Pathway class: Flavonol Biosynthesis
Linked pathways: (+)-dihydrokaempferol -> syringetin biosynthesis -> flavonoid biosynthesis
Evidence in the reference record: experimental
References: PMID 20357139

Summary (from the reference record of this pathway):
3 major flavonoids have been described from leaves of greenhouse grown Arabidopsis (ecotype Ws): (1) kaempferol-3-O-gentiobioside-7-rhamnoside, (2) kampferol 3-O-β-D-glucopyranoside-7-O-α-L-rhamnopyranoside and (3) kaempferol 3-O-α-L-rhamnopyranoside-7-O-α-L-rhmnopyranoside. The exact sequence of reactions is not known; here, one of the possibilities is given [PMID 10514319]. In seeds, quercetin is the primary flavonol and kaempferol is the main flavonol in whole flowers, discussed in [PMID 9112784].

Reactions in order:
1. (+)-dihydrokaempferol + NADPH + dioxygen => (+)-taxifolin + NADP+ + H2O (EC 1.14.13.21; RXN-525)
   enzyme: flavonoid 3'-monooxygenase, encoded by CSS0040835, CSS0004086, CSS0028399, CSS0028800, CSS0030176, CSS0044793, CSS0013006, CSS0032858, CSS0014209, CSS0048905, CSS0049181, CSS0036995, CSS0050026, CSS0037356, CSS0040139
2. (+)-taxifolin + dioxygen + NADPH + H+ => (+)-dihydromyricetin + NADP+ + H2O (EC 1.14.13; RXN-13718)
   no enzyme is linked to this step in the database
3. (+)-dihydrokaempferol + 2 dioxygen + 2 NADPH + H+ => (+)-dihydromyricetin + 2 NADP+ + 2 H2O (EC 1.14.13.88; RXN-7782)
   no enzyme is linked to this step in the database
4. (+)-dihydromyricetin + 2-oxoglutarate + dioxygen => myricetin + succinate + CO2 + H2O (EC 1.14.20.6; RXN-8450)
   no enzyme is linked to this step in the database
   follows step 2
5. (+)-dihydrokaempferol + 2-oxoglutarate + dioxygen => kaempferol + succinate + CO2 + H2O + H+ (EC 1.14.11.23; RXN1F-93)
   enzyme: Flavonol synthase, encoded by CSS0019497, CSS0007745, CSS0030401, CSS0031283, CSS0031308, CSS0033075, CSS0013341, CSS0045924, CSS0046529
6. kaempferol + NADPH + H+ + dioxygen => quercetin + NADP+ + H2O (EC 1.14.13.21; RXN-12510)
   no enzyme is linked to this step in the database
7. (+)-taxifolin + 2-oxoglutarate + dioxygen => quercetin + succinate + CO2 + H2O (EC 1.14.20.6; RXN-527)
   enzyme: Flavonol synthase, encoded by CSS0019497, CSS0007745, CSS0030401, CSS0031283, CSS0031308, CSS0033075, CSS0013341, CSS0045924, CSS0046529
   follows step 1

Genes (24): CSS0040835, CSS0004086, CSS0028399, CSS0028800, CSS0030176, CSS0044793, CSS0013006, CSS0032858, CSS0014209, CSS0048905, CSS0049181, CSS0036995, CSS0050026, CSS0037356, CSS0040139, CSS0019497, CSS0007745, CSS0030401, CSS0031283, CSS0031308, CSS0033075, CSS0013341, CSS0045924, CSS0046529
